16bestgem Fistulifera solaris: betalamic acid biosynthesis
Organism: Fistulifera solaris
3 reactions and 4 genes.

1. L-tyrosine hydroxylase
   L-tyrosine + a 5,6,7,8-tetrahydropteridine + dioxygen => L-dopa + a 4a-hydroxytetrahydropteridine  (cytosol)
   Genes: FisN_23Lh237 and FisN_23Hh237

2. 4,5-DOPA dioxygenase extradiol
   L-dopa + dioxygen => H+ + 4,5-seco-dopa  (cytosol)
   Genes: FisN_2Hh386 and FisN_2Lh386

3. R08837
   4,5-seco-dopa => H+ + betalamate + H2O  (cytosol)

Genes: FisN_2Hh386, FisN_2Lh386, FisN_23Lh237, FisN_23Hh237